Glycosylphosphatidylinositol-anchor biosynthesis in Microlunatus kandeliicorticis

Class: Glycolipid biosynthesis. Proteins placed by automatic annotation (unreviewed entries).

Other members. Genes: FHX74_001354 (A0A7W3IR79)
